# Tyrosine metabolism - Streptomyces aureoverticillatus
KEGG pathway saov00350
Organism: Streptomyces aureoverticillatus (Prokaryotes > Bacteria > Actinomycetota > Streptomyces)
The steps and any description are KEGG's general ones. This genome's genes are matched to them by orthology.
Class: Metabolism > Amino acid metabolism

Tyrosine degradation, tyrosine => homogentisate (module M00044, partly present)
1) L-Tyrosine <=> 3-(4-Hydroxyphenyl)pyruvate. L-Tyrosine + 2-Oxoglutarate <=> 3-(4-Hydroxyphenyl)pyruvate + L-Glutamate (R00734, EC 2.6.1.1, 2.6.1.9). Catalysed by aspartate aminotransferase: G3H79_14655; histidinol-phosphate aminotransferase: hisC (G3H79_18570), G3H79_27840, G3H79_29085.
2) 3-(4-Hydroxyphenyl)pyruvate => Homogentisate. 3-(4-Hydroxyphenyl)pyruvate + Oxygen <=> Homogentisate + CO2 (R02521, EC 1.13.11.27). Catalysed by 4-hydroxyphenylpyruvate dioxygenase: hppD (G3H79_23170).
3) Homogentisate => 4-Maleylacetoacetate. Homogentisate + Oxygen <=> 4-Maleylacetoacetate (R02519, EC 1.13.11.5). Catalysed by homogentisate 1,2-dioxygenase: hmgA (G3H79_30065).
4) 4-Maleylacetoacetate => 4-Fumarylacetoacetate. Reaction R03181. No gene is listed for this step.
5) 4-Fumarylacetoacetate => Acetoacetate + Fumarate. Acetoacetate + Fumarate <=> 4-Fumarylacetoacetate + H2O (R01364, EC 3.7.1.2). Catalysed by fumarylacetoacetase: fahA (G3H79_14955).

Further reactions
* 5-Carboxymethyl-2-hydroxymuconate <=> 5-Carboxy-2-oxohept-3-enedioate (R04379, EC 5.3.3.10). Catalysed by 5-carboxymethyl-2-hydroxymuconate isomerase: G3H79_26890.
* L-Tyrosine => 3,4-Dihydroxy-L-phenylalanine. L-Tyrosine + Oxygen <=> 3,4-Dihydroxy-L-phenylalanine + H2O (R00731, EC 1.14.18.1). Catalysed by tyrosinase: G3H79_18070, G3H79_23065.
* 5,6-Dihydroxyindole => Indole-5,6-quinone. 2 5,6-Dihydroxyindole + Oxygen <=> 2 Indole-5,6-quinone + 2 H2O (R04884, EC 1.14.18.1). Catalysed by tyrosinase: G3H79_18070, G3H79_23065.
* Tyramine => 4-Hydroxyphenylacetaldehyde. Tyramine + H2O + Oxygen <=> 4-Hydroxyphenylacetaldehyde + Ammonia + Hydrogen peroxide (R02382, EC 1.4.3.21). Catalysed by primary-amine oxidase: G3H79_07340.
* Maleylpyruvate <=> 3-Fumarylpyruvate (R03868, EC 5.2.1.4). Catalysed by maleylpyruvate isomerase: G3H79_28530, G3H79_39585.
* L-Tyrosine => Dopaquinone. 3,4-Dihydroxy-L-phenylalanine + L-Tyrosine + Oxygen <=> Dopaquinone + 3,4-Dihydroxy-L-phenylalanine + H2O (R02078, EC 1.14.18.1). Catalysed by tyrosinase: G3H79_18070, G3H79_23065.
* Succinate semialdehyde => Succinate. Succinate semialdehyde + NAD+ + H2O <=> Succinate + NADH + H+ (R00713, EC 1.2.1.16). Catalysed by succinate-semialdehyde dehydrogenase / glutarate-semialdehyde dehydrogenase: G3H79_14180, G3H79_33585, G3H79_38380.
* Succinate semialdehyde => Succinate. Succinate semialdehyde + NADP+ + H2O <=> Succinate + NADPH + H+ (R00714, EC 1.2.1.16, 1.2.1.79). Catalysed by succinate-semialdehyde dehydrogenase / glutarate-semialdehyde dehydrogenase: G3H79_14180, G3H79_33585, G3H79_38380.
* Dopamine => 3,4-Dihydroxyphenylacetaldehyde. Dopamine + H2O + Oxygen <=> 3,4-Dihydroxyphenylacetaldehyde + Ammonia + Hydrogen peroxide (R04300, EC 1.4.3.21). Catalysed by primary-amine oxidase: G3H79_07340.
* 3,4-Dihydroxyphenylethyleneglycol <=> 3,4-Dihydroxymandelaldehyde. 3,4-Dihydroxyphenylethyleneglycol + NAD+ <=> 3,4-Dihydroxymandelaldehyde + NADH + H+ (R04880, EC 1.1.1.1). Catalysed by S-(hydroxymethyl)glutathione dehydrogenase / alcohol dehydrogenase: G3H79_26440, G3H79_30095; acetaldehyde dehydrogenase / alcohol dehydrogenase: adhE (G3H79_29870), adhE (G3H79_34895).
